Pathway: Glycine, serine and threonine metabolism - Paenibacillus amylolyticus
KEGG pathway pamy00260
Organism: Paenibacillus amylolyticus (Prokaryotes > Bacteria > Bacilli > Paenibacillus)
Derived from the reference map by orthology, which does not show that the pathway is active here.
Class: Metabolism > Amino acid metabolism

Serine is derived from 3-phospho-D-glycerate, an intermediate of glycolysis, and glycine is derived from serine. Threonine is an essential amino acid, which animals cannot synthesize. In bacteria and plants, threonine is derived from aspartate.

Threonine biosynthesis, aspartate => homoserine => threonine (module M00018, partly present):
1. L-Aspartate => 4-Phospho-L-aspartate. Reaction R00480. No gene is listed for this step.
2. 4-Phospho-L-aspartate => L-Aspartate 4-semialdehyde. L-Aspartate 4-semialdehyde + Orthophosphate + NADP+ <=> 4-Phospho-L-aspartate + NADPH + H+ (R02291, EC 1.2.1.11). Catalysed by aspartate-semialdehyde dehydrogenase: asd (V6668_13845).
3. L-Aspartate 4-semialdehyde <=> L-Homoserine. L-Homoserine + NAD+ <=> L-Aspartate 4-semialdehyde + NADH + H+ (R01773, EC 1.1.1.3). Catalysed by homoserine dehydrogenase: V6668_23685. Alternatively: L-Homoserine + NADP+ <=> L-Aspartate 4-semialdehyde + NADPH + H+ (R01775, EC 1.1.1.3). Catalysed by homoserine dehydrogenase: V6668_23685.
4. L-Homoserine => O-Phospho-L-homoserine. Reaction R01771. No gene is listed for this step.
5. O-Phospho-L-homoserine => L-Threonine. O-Phospho-L-homoserine + H2O <=> L-Threonine + Orthophosphate (R01466, EC 4.2.3.1). Catalysed by threonine synthase: thrC (P9222_12880).

Further reactions:
- Glycine <=> L-Serine. 5,10-Methylenetetrahydrofolate + Glycine + H2O <=> Tetrahydrofolate + L-Serine (R00945, EC 2.1.2.1). Catalysed by glycine hydroxymethyltransferase: glyA (V6668_27590).
- 3-Phospho-D-glycerate <=> 3-Phosphonooxypyruvate. 3-Phospho-D-glycerate + NAD+ <=> 3-Phosphonooxypyruvate + NADH + H+ (R01513, EC 1.1.1.95). Catalysed by D-3-phosphoglycerate dehydrogenase / 2-oxoglutarate reductase: serA (V6668_19195).
- Glycine <=> L-2-Amino-3-oxobutanoic acid. Acetyl-CoA + Glycine <=> CoA + L-2-Amino-3-oxobutanoic acid (R00371, EC 2.3.1.29). Catalysed by glycine C-acetyltransferase: V6668_16630.
- L-Serine => L-Tryptophan. L-Serine + Indoleglycerol phosphate <=> L-Tryptophan + D-Glyceraldehyde 3-phosphate + H2O (R02722, EC 4.2.1.20). Catalysed by tryptophan synthase beta chain: trpB (V6668_18975).
- 2-Phospho-D-glycerate <=> 3-Phospho-D-glycerate (R01518, EC 5.4.2.12). Catalysed by 2,3-bisphosphoglycerate-independent phosphoglycerate mutase: gpmI (V6668_00935).
